Pentose phosphate pathway in Phreatobacter cathodiphilus S-12

Genome GCF_003008515.1 (Alphaproteobacteria); 4 of 8 orthologous groups present.

- Rpe, Ribulose-5-phosphate 3-epimerase (COG0036; EC 5.1.3.1): C6569_RS10255 (WP_106748752.1, 227 aa)
  D-ribulose 5-phosphate = D-xylulose 5-phosphate
- RpiA, Ribose 5-phosphate isomerase A (COG0120; EC 5.3.1.6): C6569_RS15105 (WP_106749619.1, 233 aa)
  aldehydo-D-ribose 5-phosphate = D-ribulose 5-phosphate
- TktA, Transketolase (COG0021; EC 2.2.1.1): C6569_RS03660 (WP_106747569.1, 665 aa)
  D-sedoheptulose 7-phosphate + D-glyceraldehyde 3-phosphate = aldehydo-D-ribose 5-phosphate + D-xylulose 5-phosphate
- TalB, Transaldolase (COG0176; EC 2.2.1.2): C6569_RS10735 (WP_106748843.1, 240 aa)
  D-sedoheptulose 7-phosphate + D-glyceraldehyde 3-phosphate = D-erythrose 4-phosphate + beta-D-fructose 6-phosphate
Not found in this genome: Zwf (COG0364), Pgl (COG0363), Gnd (COG0362), RpiB (COG0698)
